A KEGG organism pathway
Organism: Sulfolobus sp. E11-6 (Prokaryotes > Archaea > Thermoproteota > Sulfolobus)
Projected from a reference pathway through KEGG orthologs, so not all of it need apply to this organism.

Reaction sequence 1 (genes listed for only part of it):
1. Pyruvate => (R)-2-Methylmalate. Reaction R07399. No gene is listed for this step.
2. (R)-2-Methylmalate <=> 2-Methylmaleate. (R)-2-Methylmalate <=> 2-Methylmaleate + H2O (R03896, EC 4.2.1.35). Catalysed by 3-isopropylmalate/(R)-2-methylmalate dehydratase large subunit: GFS33_08380; 3-isopropylmalate/(R)-2-methylmalate dehydratase small subunit: GFS33_08385.
3. 2-Methylmaleate <=> D-erythro-3-Methylmalate. 2-Methylmaleate + H2O <=> D-erythro-3-Methylmalate (R03898, EC 4.2.1.35). Catalysed by 3-isopropylmalate/(R)-2-methylmalate dehydratase large subunit: GFS33_08380; 3-isopropylmalate/(R)-2-methylmalate dehydratase small subunit: GFS33_08385.
4. D-erythro-3-Methylmalate <=> 2-Oxobutanoate. 2-Oxobutanoate + CO2 + NADH + H+ <=> D-erythro-3-Methylmalate + NAD+ (R00994, EC 1.1.1.85). Catalysed by 3-isopropylmalate dehydrogenase: GFS33_13380.

Further reactions:
Pyruvate => (S)-2-Acetolactate. (S)-2-Acetolactate + CO2 <=> 2 Pyruvate (R00226, EC 2.2.1.6). Catalysed by acetolactate synthase I/II/III large subunit: GFS33_00605, GFS33_07665, GFS33_03525.
Itaconate <=> Itaconyl-CoA. ATP + Itaconate + CoA <=> ADP + Orthophosphate + Itaconyl-CoA (R02404, EC 6.2.1.5). Catalysed by succinyl-CoA synthetase alpha subunit: sucD (GFS33_08290).

This pathway is C5-Branched dibasic acid metabolism - Sulfolobus sp. E11-6.
KEGG pathway sulo00660
Class: Metabolism > Carbohydrate metabolism
